Pathway: Pantothenate and CoA biosynthesis - Actinacidiphila reveromycinica
KEGG pathway arev00770
Organism: Actinacidiphila reveromycinica (Prokaryotes > Bacteria > Actinomycetota > Actinacidiphila)
Projected from a reference pathway through KEGG orthologs, so not all of it need apply to this organism.
Class: Metabolism > Metabolism of cofactors and vitamins

Pantothenate biosynthesis, valine/L-aspartate => pantothenate (module M00119, complete in this genome):
Step 1: L-Valine <=> 3-Methyl-2-oxobutanoic acid. L-Valine + 2-Oxoglutarate <=> 3-Methyl-2-oxobutanoic acid + L-Glutamate (R01214, EC 2.6.1.42). Catalysed by branched-chain amino acid aminotransferase: RVR_1186, RVR_7440, RVR_9523.
Step 2: 3-Methyl-2-oxobutanoic acid => 2-Dehydropantoate. 5,10-Methylenetetrahydrofolate + 3-Methyl-2-oxobutanoic acid + H2O <=> Tetrahydrofolate + 2-Dehydropantoate (R01226, EC 2.1.2.11). Catalysed by 3-methyl-2-oxobutanoate hydroxymethyltransferase: RVR_2576.
Step 3: 2-Dehydropantoate <=> (R)-Pantoate. Reaction R02472. No gene is listed for this step.
Step 4: New starting compound: L-Aspartate => beta-Alanine. L-Aspartate <=> beta-Alanine + CO2 (R00489, EC 4.1.1.11). Catalysed by aspartate 1-decarboxylase: RVR_3845.
Step 5: (R)-Pantoate + beta-Alanine => Pantothenate. ATP + (R)-Pantoate + beta-Alanine <=> AMP + Diphosphate + Pantothenate (R02473, EC 6.3.2.1). Catalysed by pantoate--beta-alanine ligase: RVR_5888.

Coenzyme A biosynthesis, pantothenate => CoA (module M00120, complete in this genome):
Step 1: Pantothenate => D-4'-Phosphopantothenate. ATP + Pantothenate <=> ADP + D-4'-Phosphopantothenate (R03018, EC 2.7.1.33). Catalysed by type I pantothenate kinase: RVR_6257; type III pantothenate kinase: RVR_5892.
Step 2: D-4'-Phosphopantothenate => (R)-4'-Phosphopantothenoyl-L-cysteine. Reaction R04230 or R04231. No gene is listed for this step.
Step 3: (R)-4'-Phosphopantothenoyl-L-cysteine => Pantetheine 4'-phosphate. Reaction R03269. No gene is listed for this step.
Step 4: Pantetheine 4'-phosphate <=> Dephospho-CoA. ATP + Pantetheine 4'-phosphate <=> Diphosphate + Dephospho-CoA (R03035, EC 2.7.7.3). Catalysed by pantetheine-phosphate adenylyltransferase: RVR_7494.
Step 5: Dephospho-CoA => CoA. ATP + Dephospho-CoA <=> ADP + CoA (R00130, EC 2.7.1.24). Catalysed by dephospho-CoA kinase: RVR_2069.

Further reactions:
* 3-Aminopropanal => beta-Alanine. 3-Aminopropanal + NAD+ + H2O <=> beta-Alanine + NADH + H+ (R00904, EC 1.2.1.3). Catalysed by aldehyde dehydrogenase (NAD+): RVR_1777, RVR_6442, RVR_8780.
* CoA + Apo-[acyl-carrier protein] => Acyl-carrier protein + Adenosine 3',5'-bisphosphate. CoA + Apo-[acyl-carrier protein] <=> Adenosine 3',5'-bisphosphate + Acyl-carrier protein (R01625, EC 2.7.8.7, 2.7.8.-). Catalysed by holo-[acyl-carrier protein] synthase: RVR_6256; enterobactin synthetase component D / holo-[acyl-carrier protein] synthase: RVR_10033; 4'-phosphopantetheinyl transferase: RVR_7069.
* Acyl-carrier protein => Pantetheine 4'-phosphate + Apo-[acyl-carrier protein]. Acyl-carrier protein + H2O <=> Pantetheine 4'-phosphate + Apo-[acyl-carrier protein] (R01623, EC 3.1.4.14). Catalysed by [acyl-carrier-protein] phosphodiesterase: RVR_10050.
* Pyruvate => (S)-2-Acetolactate. (S)-2-Acetolactate + CO2 <=> 2 Pyruvate (R00226, EC 2.2.1.6). Catalysed by acetolactate synthase I/II/III large subunit: RVR_7426; acetolactate synthase I/III small subunit: RVR_7428.
* (S)-2-Acetolactate => (R)-2,3-Dihydroxy-3-methylbutanoate. (R)-2,3-Dihydroxy-3-methylbutanoate + NADP+ <=> (S)-2-Acetolactate + NADPH + H+ (R04439, EC 1.1.1.86). Catalysed by ketol-acid reductoisomerase: RVR_7429.
* (R)-2,3-Dihydroxy-3-methylbutanoate => 3-Methyl-2-oxobutanoic acid. (R)-2,3-Dihydroxy-3-methylbutanoate <=> 3-Methyl-2-oxobutanoic acid + H2O (R04441, EC 4.2.1.9). Catalysed by dihydroxy-acid dehydratase: RVR_5928.
* 5,6-Dihydrouracil => 3-Ureidopropionate. 5,6-Dihydrouracil + H2O <=> 3-Ureidopropionate (R02269, EC 3.5.2.2). Catalysed by dihydropyrimidinase: RVR_8173.
* 3-Ureidopropionate => beta-Alanine. 3-Ureidopropionate + H2O <=> beta-Alanine + CO2 + Ammonia (R00905, EC 3.5.1.6). Catalysed by beta-ureidopropionase: RVR_8171; beta-ureidopropionase / N-carbamoyl-L-amino-acid hydrolase: RVR_3619.
* Pantetheine => Pantetheine 4'-phosphate. ATP + Pantetheine <=> ADP + Pantetheine 4'-phosphate (R02971, EC 2.7.1.33). Catalysed by type I pantothenate kinase: RVR_6257; type III pantothenate kinase: RVR_5892.
* N-((R)-Pantothenoyl)-L-cysteine => (R)-4'-Phosphopantothenoyl-L-cysteine. ATP + N-((R)-Pantothenoyl)-L-cysteine <=> ADP + (R)-4'-Phosphopantothenoyl-L-cysteine (R04391, EC 2.7.1.33). Catalysed by type I pantothenate kinase: RVR_6257; type III pantothenate kinase: RVR_5892.

Modules complete in this genome:
* Valine/isoleucine biosynthesis, pyruvate => valine / 2-oxobutanoate => isoleucine (M00019)
* Pantothenate biosynthesis, valine/L-aspartate => pantothenate (M00119)
* Coenzyme A biosynthesis, pantothenate => CoA (M00120)
